Purine metabolism in Oleibacter marinus DSM 24913
Subsystem of EMBL GEMs Oleibacter marinus DSM 24913, a genome-scale metabolic model of Oleibacter marinus DSM 24913. It holds 3 reactions and 2 genes.
The model file names no subsystems; reactions are grouped by the subsystem or pathway that their identifiers have in BiGG, VMH, KEGG or MetaCyc, so a group may be only a fragment of its pathway.

reaction | equation | compartment | EC | gene rule | PMID
ALLTNt2r: Allantoin transport in via proton symport | Allantoin [extracellular space] + H+ [extracellular space] <=> Allantoin [cytosol] + H+ [cytosol] | several | - | WP_076514589.1 or WP_084188660.1 | -
DADNK: Deoxyadenosine kinase | ATP + Deoxyadenosine => ADP + DAMP + H+ | cytosol | 2.7.1.76 | - | -
DGNSK: Deoxyguanosine kinase | ATP + Deoxyguanosine => ADP + DGMP + H+ | cytosol | 2.7.1.113, 2.7.1.145, 2.7.1.74 | - | -